Cationic antimicrobial peptide (CAMP) resistance - Paenibacillus beijingensis
KEGG pathway pbj01503
Organism: Paenibacillus beijingensis (Prokaryotes > Bacteria > Bacilli > Paenibacillus)
Derived from the reference map by orthology, which does not show that the pathway is active here.
Class: Human Diseases > Drug resistance: antimicrobial

Cationic antimicrobial peptides (CAMPs) play an important role in host defense against microbial infection and are key components of the innate immune response. These are found among all classes of life ranging from prokaryotes to humans. In addition to the natural peptides, thousands of synthetic variants have been produced. CAMPs weaken the integrity of the bacterial inner and outer membranes and subsequently kill bacterial cells. On the other hand, bacteria have developed a number of mechanisms against CAMPs. These resistance mechanisms include decreased affinity to CAMPs by substitution of anionic cell surface constituents with cationic molecules; biosynthesis and crosslinking of cell envelope components; external trapping mechanisms that bind or neutralize the CAMPs by direct secretion of proteins, or the release of CAMPs binding molecules from the host cell surface; membrane efflux pumps; and production of peptidases.

Genes
* VN24_18390: hypothetical protein [K01448; EC 3.5.1.28]
* VN24_24430: hypothetical protein [K01448; EC 3.5.1.28]
* VN24_25980: N-acetylmuramoyl-L-alanine amidase [K01448; EC 3.5.1.28]
* VN24_19820: hypothetical protein [K19236]
* VN24_09980: hypothetical protein [K04771; EC 3.4.21.107]
* VN24_16315: hypothetical protein [K04771; EC 3.4.21.107]
